Galactose metabolism in Domibacillus aminovorans DSM 4337
Subsystem of EMBL GEMs Domibacillus aminovorans DSM 4337, a genome-scale metabolic model of Domibacillus aminovorans DSM 4337. It holds 3 reactions and 1 gene.
The model file names no subsystems; reactions are grouped by the subsystem or pathway that their identifiers have in BiGG, VMH, KEGG or MetaCyc, so a group may be only a fragment of its pathway.

1. Raffinose galactohydrolase (RAFGH), EC 3.2.1.22
   H2O + Raffinose => D-Galactose + Sucrose  (cytosol)

2. Beta-glucuronidase (tryptophanyl) (GLCAASE3)
   H2O + Tryptophanyl-beta-D-glucuronide => D-Glucuronate + H+ + L-Tryptophan  (cytosol)
   Genes: WP_063975127.1

3. Glucuronosyltransferase (tryptophanyl) (GLCURT)
   L-Tryptophan + UDP-D-glucuronate <=> UDP + Tryptophanyl-beta-D-glucuronide  (cytosol)